Pentose and glucuronate interconversions in Klebsiella michiganensis MGH87
Subsystem of AGORA2 Klebsiella michiganensis MGH87, a genome-scale metabolic model of Klebsiella michiganensis MGH87, version 2.01. It holds 19 reactions and 21 genes.
Reactions are grouped by the subsystem they have in other AGORA2 strains.

- D-ribulose 5-phosphate(2-) <-> D-Arabinose 5-phosphate in the cytoplasm. arabinose-5-phosphate isomerase (EC 5.3.1.13), encoded by Klebsiella_michiganensis_MGH87__.RAST.CDS.3516.
- D-Arabitol + NAD+ <-> H+ + NADH + D-xylulose in the cytoplasm. D-arabitol dehydrogenase (EC 1.1.1.11), encoded by Klebsiella_michiganensis_MGH87__.RAST.CDS.5516.
- aldehydo-D-xylose <-> D-xylulose in the cytoplasm. xylose isomerase (EC 5.3.1.5), encoded by Klebsiella_michiganensis_MGH87__.RAST.CDS.3873.
- D-Altronate -> 2-Dehydro-3-deoxy-D-gluconate + H2O in the cytoplasm. altronate hydrolase (EC 4.2.1.7), encoded by Klebsiella_michiganensis_MGH87__.RAST.CDS.3378.
- 2-Dehydro-3-deoxy-D-gluconate + ATP -> 2-Dehydro-3-deoxy-D-gluconate 6-phosphate + ADP + H+ in the cytoplasm. 2-dehydro-3-deoxygluconokinase (EC 2.7.1.178, 2.7.1.45), encoded by Klebsiella_michiganensis_MGH87__.RAST.CDS.3817.
- L-arabinose <-> L-Ribulose in the cytoplasm. L-arabinose isomerase (EC 5.3.1.4), encoded by Klebsiella_michiganensis_MGH87__.RAST.CDS.4976.
- D-glucuronate <-> D-Fructuronate in the cytoplasm. glucuronate isomerase (D-glucuronate) (EC 5.3.1.12), encoded by Klebsiella_michiganensis_MGH87__.RAST.CDS.3379.
- D-Mannonate + NAD+ <-> D-Fructuronate + H+ + NADH in the cytoplasm. Mannonate oxidoreductase (EC 1.1.1.57), encoded by Klebsiella_michiganensis_MGH87__.RAST.CDS.5611 or Klebsiella_michiganensis_MGH87__.RAST.CDS.50 or Klebsiella_michiganensis_MGH87__.RAST.CDS.2137.
- D-Galacturonate <-> D-Tagaturonate in the cytoplasm. glucuronate isomerase (D-galacturonate) (EC 5.3.1.12), encoded by Klebsiella_michiganensis_MGH87__.RAST.CDS.3379.
- D-Altronate + NAD+ <-> H+ + NADH + D-Tagaturonate in the cytoplasm. tagaturonate reductase (EC 1.1.1.58), encoded by Klebsiella_michiganensis_MGH87__.RAST.CDS.4843 or Klebsiella_michiganensis_MGH87__.RAST.CDS.2080.
- 3-keto-L-gulonate-6-phosphate + H+ -> CO2 + L-Xylulose 5-phosphate in the cytoplasm. 3-keto-L-gulonate 6-phosphate decarboxylase (EC 4.1.1.85), encoded by Klebsiella_michiganensis_MGH87__.RAST.CDS.4620.
- L-Ribulose 5-phosphate <-> L-Xylulose 5-phosphate in the cytoplasm. L-ribulose-5-phosphate 3-epimerase, encoded by Klebsiella_michiganensis_MGH87__.RAST.CDS.4621.
- H+ + (R)-lactaldehyde + NADPH <-> (R)-propane-1,2-diol + NADP+ in the cytoplasm. Lacaldehyde reductase (R-propane-1,2-diol forming), NADPH (EC 1.1.1.21), encoded by Klebsiella_michiganensis_MGH87__.RAST.CDS.2875.
- D-Mannonate -> 2-Dehydro-3-deoxy-D-gluconate + H2O in the cytoplasm. D-mannonate hydrolyase (EC 4.2.1.8), encoded by Klebsiella_michiganensis_MGH87__.RAST.CDS.51.
- L-Ribulose 5-phosphate <-> D-xylulose 5-phosphate(2-) in the cytoplasm. L-ribulose-phosphate 4-epimerase (EC 5.1.3.4), encoded by Klebsiella_michiganensis_MGH87__.RAST.CDS.673 or Klebsiella_michiganensis_MGH87__.RAST.CDS.4975.
- NAD+ + D-ribitol <-> H+ + NADH + D-ribulose in the cytoplasm. ribitol dehydrogenase (EC 1.1.1.56), encoded by Klebsiella_michiganensis_MGH87__.RAST.CDS.5519.
- ATP + L-xylulose <-> ADP + H+ + L-Xylulose 1-phosphate in the cytoplasm. Rhamnulokinase (EC 2.7.1.5), encoded by Klebsiella_michiganensis_MGH87__.RAST.CDS.3982.
- 3-dehydro-L-gulonate + NADP+ <-> (4R,5S)-4,5,6-trihydroxy-2,3-dioxohexanoate + H+ + NADPH in the cytoplasm. 3-Dehydro-L-gulonate:NAD+ 2-oxidoreductase (EC 1.1.1.130), encoded by Klebsiella_michiganensis_MGH87__.RAST.CDS.3883.
- (4R,5S)-4,5,6-trihydroxy-2,3-dioxohexanoate + H+ + NADH -> 3-dehydro-L-gulonate + NAD+ in the cytoplasm. 2,3 dioxo-L-gulonate reductase (EC 1.1.1.-), encoded by Klebsiella_michiganensis_MGH87__.RAST.CDS.3883.

Genes: Klebsiella_michiganensis_MGH87__.RAST.CDS.3883, Klebsiella_michiganensis_MGH87__.RAST.CDS.3516, Klebsiella_michiganensis_MGH87__.RAST.CDS.5516, Klebsiella_michiganensis_MGH87__.RAST.CDS.3378, Klebsiella_michiganensis_MGH87__.RAST.CDS.4976, Klebsiella_michiganensis_MGH87__.RAST.CDS.3817, Klebsiella_michiganensis_MGH87__.RAST.CDS.3379, Klebsiella_michiganensis_MGH87__.RAST.CDS.4620, Klebsiella_michiganensis_MGH87__.RAST.CDS.2875, Klebsiella_michiganensis_MGH87__.RAST.CDS.5611, Klebsiella_michiganensis_MGH87__.RAST.CDS.50, Klebsiella_michiganensis_MGH87__.RAST.CDS.2137, Klebsiella_michiganensis_MGH87__.RAST.CDS.51, Klebsiella_michiganensis_MGH87__.RAST.CDS.4621, Klebsiella_michiganensis_MGH87__.RAST.CDS.673, Klebsiella_michiganensis_MGH87__.RAST.CDS.4975, Klebsiella_michiganensis_MGH87__.RAST.CDS.5519, Klebsiella_michiganensis_MGH87__.RAST.CDS.3982, Klebsiella_michiganensis_MGH87__.RAST.CDS.4843, Klebsiella_michiganensis_MGH87__.RAST.CDS.2080, Klebsiella_michiganensis_MGH87__.RAST.CDS.3873